Protein export - Pediococcus siamensis
KEGG pathway psis03060
Organism: Pediococcus siamensis (Prokaryotes > Bacteria > Bacilli > Pediococcus)
Genes are placed on KEGG's reference pathway by orthology. The organism may not use every step.
Only part of this genome's gene assignments is listed here.
Class: Genetic Information Processing > Folding, sorting and degradation

## Genes
  ffs (ACLJJ6_07520): signal recognition particle 4.5S RNA [K01983]
  secE (ACLJJ6_07615): preprotein translocase subunit SecE [K03073]
  secG (ACLJJ6_07200): preprotein translocase subunit SecG [K03075]
  secY (ACLJJ6_06680): preprotein translocase subunit SecY [K03076]
  lspA (ACLJJ6_05030): signal peptidase II [K03101; EC 3.4.23.36]
  ffh (ACLJJ6_05340): signal recognition particle subunit SRP54 [K03106; EC 3.6.5.4]
  ftsY (ACLJJ6_05350): fused signal recognition particle receptor [K03110]
  yajC (ACLJJ6_03305): preprotein translocase subunit YajC [K03210]
  yidC (ACLJJ6_05705): YidC/Oxa1 family membrane protein insertase [K03217]
  yidC (ACLJJ6_10085): YidC/Oxa1 family membrane protein insertase [K03217]
